Organism: Starkeya novella DSM 506, genome GCF_000092925.1 (Alphaproteobacteria); 17 of 23 orthologous groups of one pathway present.

- AroG2, 3-deoxy-D-arabino-heptulosonate 7-phosphate (DAHP) synthase (COG3200; EC 2.5.1.54): SNOV_RS04535 (WP_013165735.1, 461 aa)
- AroB, 3-dehydroquinate synthetase (COG0337; EC 4.2.3.4): SNOV_RS13915 (WP_013167589.1, 386 aa)
- AroQ, 3-dehydroquinate dehydratase (COG0757; EC 4.2.1.10): SNOV_RS06605 (WP_013166141.1, 149 aa)
- AroE, Shikimate 5-dehydrogenase (COG0169; EC 1.1.1.25): SNOV_RS18970 (WP_013168585.1, 281 aa)
- AroK, Shikimate kinase (COG0703; EC 2.7.1.71): SNOV_RS13910 (WP_013167588.1, 201 aa)
- AroA, 5-enolpyruvylshikimate-3-phosphate synthase (COG0128; EC 2.5.1.19): SNOV_RS19220 (WP_013168634.1, 453 aa)
- AroC, Chorismate synthase (COG0082; EC 4.2.3.5): SNOV_RS22105 (WP_013169203.1, 370 aa)
- PheA, Chorismate mutase (COG1605; EC 5.4.99.5): SNOV_RS07625 (WP_013166341.1, 97 aa), SNOV_RS17235 (WP_013168247.1, 304 aa)
- PheA2, Prephenate dehydratase (COG0077; EC 4.2.1.51): SNOV_RS01265 (WP_013165090.1, 282 aa)
- TyrA, Prephenate dehydrogenase (COG0287; EC 1.3.1.12): SNOV_RS17225 (WP_013168245.1, 311 aa)
- TrpE, Anthranilate/para-aminobenzoate synthases component I (COG0147): SNOV_RS09080 (WP_013166622.1, 504 aa), SNOV_RS11395 (WP_013167080.1, 474 aa)
- PabA, Anthranilate/para-aminobenzoate synthase component II (glutamine amidotransferase) (COG0512): SNOV_RS09085 (WP_013166623.1, 202 aa), SNOV_RS11400 (WP_013167081.1, 194 aa)
- TrpD, Anthranilate phosphoribosyltransferase glycosyltransferase domain (COG0547; EC 2.4.2.18): SNOV_RS09090 (WP_013166624.1, 341 aa)
- TrpF, Phosphoribosylanthranilate isomerase (COG0135; EC 5.3.1.24): SNOV_RS19545 (WP_013168697.1, 236 aa)
- TrpC, Indole-3-glycerol phosphate synthase (COG0134; EC 4.1.1.48): SNOV_RS09095 (WP_013166625.1, 270 aa)
- TrpA, Tryptophan synthase alpha chain (COG0159; EC 4.2.1.20): SNOV_RS19535 (WP_013168695.1, 279 aa)
- TrpB, Tryptophan synthase beta chain (COG0133; EC 4.2.1.20): SNOV_RS19540 (WP_013168696.1, 410 aa)
Not found in this genome: AroGA (COG2876), AroG1 (COG0722), AroD (COG0710), AroK2 (COG1685), AroH (COG4401), TrpB2 (COG1350)

Pathway or system: Aromatic amino acid biosynthesis.
